AGORA2 Capnocytophaga granulosa ATCC 51502: Starch and sucrose metabolism
Organism: Capnocytophaga granulosa ATCC 51502
6 reactions and 4 genes.

1. 1,4-beta-D-Glucan glucohydrolase, EC 3.2.1.21
   cellobiose + Water => 2 D-glucose  (cytosol)
   Genes: g.32240.CDS.1651

2. beta-glucosidase (methyl-alpha-D-glucoside), EC 3.2.1.21
   Water + alpha-Methyl-D-glucoside <=> D-glucose + methanol  (cytosol)
   Genes: g.32240.CDS.1651

3. beta-glucosidase, EC 3.2.1.21
   Water + beta-Methylglucoside <=> D-glucose + methanol  (cytosol)
   Genes: g.32240.CDS.1651

4. beta-fructofuranosidase, EC 3.2.1.26
   Water + Sucrose 6-phosphate => D-Fructose + D-Glucose 6-phosphate  (cytosol)
   Genes: g.32240.CDS.2155

5. glycogen phosphorylase
   Glycogen + hydrogenphosphate => D-Glucose 1-phosphate  (cytosol)
   Genes: g.32240.CDS.1750

6. 3 phospho D glyceroyl phosphate alpha D glucose 1 phosphate 6 phosphotransferase
   3-Phospho-D-glyceroyl phosphate + D-Glucose 1-phosphate <=> 3-Phospho-D-glycerate + Alpha-D-Glucose 1,6-bisphosphate  (cytosol)
   Genes: g.32240.CDS.974